A KEGG organism pathway
Organism: Salmonella enterica subsp. enterica serovar Enteritidis EC20090193 (Prokaryotes > Bacteria > Enterobacteria > Salmonella)
Derived from the reference map by orthology, which does not show that the pathway is active here.

Reaction sequence 1 (genes listed for only part of it)
(1) Pyruvate => (R)-2-Methylmalate. Reaction R07399. No gene is listed for this step.
(2) (R)-2-Methylmalate <=> 2-Methylmaleate. (R)-2-Methylmalate <=> 2-Methylmaleate + H2O (R03896, EC 4.2.1.35). Catalysed by 3-isopropylmalate/(R)-2-methylmalate dehydratase large subunit: AU37_00560, AU37_01585; 3-isopropylmalate/(R)-2-methylmalate dehydratase small subunit: leuD (AU37_00555), AU37_01590.
(3) 2-Methylmaleate <=> D-erythro-3-Methylmalate. 2-Methylmaleate + H2O <=> D-erythro-3-Methylmalate (R03898, EC 4.2.1.35). Catalysed by 3-isopropylmalate/(R)-2-methylmalate dehydratase large subunit: AU37_00560, AU37_01585; 3-isopropylmalate/(R)-2-methylmalate dehydratase small subunit: leuD, AU37_01590.
(4) D-erythro-3-Methylmalate <=> 2-Oxobutanoate. 2-Oxobutanoate + CO2 + NADH + H+ <=> D-erythro-3-Methylmalate + NAD+ (R00994, EC 1.1.1.85). Catalysed by 3-isopropylmalate dehydrogenase: AU37_00565.

Further reactions
- Pyruvate => (S)-2-Acetolactate. (S)-2-Acetolactate + CO2 <=> 2 Pyruvate (R00226, EC 2.2.1.6). Catalysed by acetolactate synthase I/II/III large subunit: AU37_00580, AU37_18630, AU37_19130; acetolactate synthase I/III small subunit: ilvH (AU37_00585), AU37_18625; acetolactate synthase II small subunit: ilvM (AU37_19135).
- Itaconate <=> Itaconyl-CoA. ATP + Itaconate + CoA <=> ADP + Orthophosphate + Itaconyl-CoA (R02404, EC 6.2.1.5). Catalysed by succinyl-CoA synthetase alpha subunit: AU37_03545; succinyl-CoA synthetase beta subunit: sucC (AU37_03540).
- Itaconyl-CoA <=> Itaconate. Succinyl-CoA + Itaconate <=> Succinate + Itaconyl-CoA (R02407, EC 2.8.3.-). Catalysed by itaconate CoA-transferase: AU37_15060.
- (3S)-Citramalyl-CoA <=> Pyruvate. (3S)-Citramalyl-CoA <=> Acetyl-CoA + Pyruvate (R00237, EC 4.1.3.25). Catalysed by (S)-citramalyl-CoA lyase: AU37_15070.
- (3S)-Citramalyl-CoA <=> Itaconyl-CoA. (3S)-Citramalyl-CoA <=> Itaconyl-CoA + H2O (R02491, EC 4.2.1.56). Catalysed by itaconyl-CoA hydratase: AU37_15065.

Compounds on the reference map, across all species
Pyruvate; Acetyl-CoA; L-Glutamate; 2-Oxoglutarate; Acetate; Glyoxylate; Propanoyl-CoA; 2-Oxobutanoate; cis-Aconitate; Itaconate; Itaconyl-CoA; 4-Methylene-L-glutamate; (R)-Acetoin; (3S)-Citramalyl-CoA; 4-Methylene-L-glutamine; Mesaconate; 2-Methylmaleate; trans-Aconitate; (R)-2-Methylmalate; (S)-2-Methylmalate; 2-Hydroxyglutarate; Propanoyl phosphate; L-threo-3-Methylaspartate; (S)-2-Acetolactate; L-erythro-3-Methylmalyl-CoA; 2-Methylfumaryl-CoA; L-threo-3-Methylmalate; Methyloxaloacetate; D-threo-3-Methylmalate; D-erythro-3-Methylmalate; Parapyruvate; 4-Hydroxy-4-methylglutamate; 4-Methylene-2-oxoglutarate; 4-Methyl-L-glutamate; 2-Hydroxyparaconate

Name of this pathway: C5-Branched dibasic acid metabolism - Salmonella enterica subsp. enterica serovar Enteritidis EC20090193
KEGG pathway seno00660
Class: Metabolism > Carbohydrate metabolism

Related pathways
- Glycolysis / Gluconeogenesis; Citrate cycle (TCA cycle); Alanine, aspartate and glutamate metabolism; Valine, leucine and isoleucine biosynthesis; Pyruvate metabolism; Propanoate metabolism; Nicotinate and nicotinamide metabolism
